DTTP biosynthesis in Flammeovirga pectinis

Class: Pyrimidine metabolism. Proteins placed by automatic annotation (unreviewed entries).

Member: thymidylate synthase (EC 2.1.1.45). Genes: thyA (EI427_04015, A0A3Q9FP25)
  dUMP + (6R)-5,10-methylene-5,6,7,8-tetrahydrofolate = 7,8-dihydrofolate + dTMP [RHEA:12104]
